Transport in Erwinia tracheiphila PSU 1
Subsystem of EMBL GEMs Erwinia tracheiphila PSU 1, a genome-scale metabolic model of Erwinia tracheiphila PSU 1. It holds 73 reactions and 79 genes.
The model file names no subsystems; reactions are grouped by the subsystem or pathway that their identifiers have in BiGG, VMH, KEGG or MetaCyc, so a group may be only a fragment of its pathway.

1. 2 Phosphoglycolate transport inout via proton symport
   H+ [extracellular space] + 2-Phosphoglycolate [extracellular space] <=> 2-Phosphoglycolate [cytosol] + H+ [cytosol]

2. N-Acetyl-D-glucosamine transport via PEP:Pyr PTS
   Phosphoenolpyruvate [cytosol] + N-Acetyl-D-glucosamine [extracellular space] => N-Acetyl-D-glucosamine 6-phosphate [cytosol] + Pyruvate [cytosol]
   Genes: WP_016190132.1 and WP_016190133.1 and WP_016190134.1 and WP_016192149.1

3. Adenosine transport in via proton symport
   Adenosine [extracellular space] + H+ [extracellular space] => Adenosine [cytosol] + H+ [cytosol]
   Genes: WP_016190140.1

4. L-alanine transport via ABC system
   ATP [cytosol] + H2O [cytosol] + L-Alanine [extracellular space] => ADP [cytosol] + L-Alanine [cytosol] + H+ [cytosol] + Phosphate [cytosol]
   Genes: WP_016192243.1 and WP_016192244.1 and WP_016192245.1 and WP_016192246.1 and WP_016192247.1

5. L aspartate reversible transport via proton symport
   L-Aspartate [extracellular space] + H+ [extracellular space] <=> L-Aspartate [cytosol] + H+ [cytosol]
   Genes: WP_020322961.1

6. Cadminum transport out via antiport
   Cadmium [cytosol] + H+ [extracellular space] + Potassium [extracellular space] => H+ [cytosol] + Potassium [cytosol] + Cadmium [extracellular space]

7. Citrate transport in via Ni complex
   Citrate [extracellular space] + H+ [extracellular space] + Nickel [extracellular space] => Citrate [cytosol] + H+ [cytosol] + Nickel [cytosol]

8. L-carnitine transport via ABC system
   ATP [cytosol] + H2O [cytosol] + L-Carnitine [extracellular space] => ADP [cytosol] + L-Carnitine [cytosol] + H+ [cytosol] + Phosphate [cytosol]

9. Copper export via ATPase, EC 3.6.3.4
   ATP [cytosol] + Cu2+ [cytosol] + H2O [cytosol] => ADP [cytosol] + H+ [cytosol] + Phosphate [cytosol] + Cu2+ [extracellular space]
   Genes: WP_020323252.1

10. Cytidine transport in via proton symport
   Cytidine [extracellular space] + H+ [extracellular space] => Cytidine [cytosol] + H+ [cytosol]
   Genes: WP_016190140.1

11. D-alanine transport via proton symport
   D-Alanine [extracellular space] + H+ [extracellular space] <=> D-Alanine [cytosol] + H+ [cytosol]
   Genes: WP_016189590.1

12. Dodecanoate transport via proton symport
   Dodecanoate (n-C12:0) [periplasm] + H+ [periplasm] => Dodecanoate (n-C12:0) [cytosol] + H+ [cytosol]

13. D-serine transport via proton symport
   H+ [extracellular space] + D-Serine [extracellular space] <=> H+ [cytosol] + D-Serine [cytosol]
   Genes: WP_016189590.1

14. Iron (II) transport via ABC system
   ATP [cytosol] + H2O [cytosol] + Fe2+ [extracellular space] => ADP [cytosol] + Fe2+ [cytosol] + H+ [cytosol] + Phosphate [cytosol]
   Genes: WP_020322854.1

15. Ferric iron uptake, plasma membrane
   Fe3+ [extracellular space] => Fe3+ [cytosol]
   Genes: WP_020323327.1 and WP_020323328.1 and WP_020323329.1

16. D-fructose transport via PEP:Pyr PTS
   Phosphoenolpyruvate [cytosol] + D-Fructose [extracellular space] => D-Fructose 1-phosphate [cytosol] + Pyruvate [cytosol]
   Genes: WP_016190573.1 or (WP_016190220.1 and WP_016190573.1 and WP_016190575.1) or (WP_016190132.1 and WP_016190133.1 and WP_016192933.1 and WP_016192935.1)

17. D-galactose transport via ABC system, EC 3.6.3.17
   ATP [cytosol] + H2O [cytosol] + D-Galactose [extracellular space] => ADP [cytosol] + D-Galactose [cytosol] + H+ [cytosol] + Phosphate [cytosol]
   Genes: WP_016189897.1 and WP_016189898.1 and WP_016189899.1

18. D galactose transport in via proton symport
   D-Galactose [extracellular space] + H+ [extracellular space] => D-Galactose [cytosol] + H+ [cytosol]
   Genes: WP_016190284.1

19. D-glucose transport via PEP:Pyr PTS
   Phosphoenolpyruvate [cytosol] + D-Glucose [extracellular space] => D-Glucose 6-phosphate [cytosol] + Pyruvate [cytosol]
   Genes: WP_016190132.1 and WP_016190133.1 and WP_016190134.1 and WP_016192149.1

20. L-glutamine transport via ABC system, EC 3.6.3.21
   ATP [cytosol] + H2O [cytosol] + L-Glutamine [extracellular space] => ADP [cytosol] + L-Glutamine [cytosol] + H+ [cytosol] + Phosphate [cytosol]
   Genes: WP_016189730.1 and WP_016189731.1 and WP_016189732.1

21. L glutamate transport via proton symport  reversible
   L-Glutamate [extracellular space] + H+ [extracellular space] <=> L-Glutamate [cytosol] + H+ [cytosol]
   Genes: WP_020322961.1

22. Na+/glutamate symport
   L-Glutamate [extracellular space] + Sodium [extracellular space] => L-Glutamate [cytosol] + Sodium [cytosol]
   Genes: WP_016189446.1

23. Glycine transport via ABC system
   ATP [cytosol] + H2O [cytosol] + Glycine [periplasm] => ADP [cytosol] + Glycine [cytosol] + H+ [cytosol] + Phosphate [cytosol]
   Genes: WP_020322712.1 and WP_020322714.1 and WP_020322715.1 and WP_020322716.1

24. Glycine betaine transport via proton symport, reversible
   Glycine betaine [extracellular space] + H+ [extracellular space] <=> Glycine betaine [cytosol] + H+ [cytosol]

25. Glycerol-3-phosphate : phosphate antiporter
   Phosphate [cytosol] + Glycerol 3-phosphate [extracellular space] => Glycerol 3-phosphate [cytosol] + Phosphate [extracellular space]
   Genes: WP_016192312.1

26. Hexadecanoate transport via proton symport
   H+ [extracellular space] + Hexadecanoate (n-C16:0) [extracellular space] => H+ [cytosol] + Hexadecanoate (n-C16:0) [cytosol]
   Genes: WP_016190052.1

27. Hexadecanoate transport via proton symport
   H+ [periplasm] + Hexadecanoate (n-C16:0) [periplasm] => H+ [cytosol] + Hexadecanoate (n-C16:0) [cytosol]
   Genes: WP_016189853.1 or WP_016190052.1

28. Mercury transport
   Hg2+ [extracellular space] <=> Hg2+ [cytosol]

29. L histidine reversible transport via proton symport
   H+ [extracellular space] + L-Histidine [extracellular space] <=> H+ [cytosol] + L-Histidine [cytosol]
   Genes: WP_016190989.1

30. Hydroquinone transport inout via proton symport
   H+ [extracellular space] + Hydroquinone [extracellular space] <=> H+ [cytosol] + Hydroquinone [cytosol]

31. L-isoleucine transport via ABC system
   ATP [cytosol] + H2O [cytosol] + L-Isoleucine [extracellular space] => ADP [cytosol] + H+ [cytosol] + L-Isoleucine [cytosol] + Phosphate [cytosol]
   Genes: WP_016192243.1 and WP_016192244.1 and WP_016192245.1 and WP_016192246.1 and WP_016192247.1

32. L isoleucine reversible transport via proton symport
   H+ [extracellular space] + L-Isoleucine [extracellular space] <=> H+ [cytosol] + L-Isoleucine [cytosol]
   Genes: WP_016192793.1

33. Inositol transport in via proton symport
   H+ [extracellular space] + Myo-Inositol [extracellular space] <=> H+ [cytosol] + Myo-Inositol [cytosol]
   Genes: WP_016190857.1

34. Potassium ABC transporter, EC 3.6.3.12
   ATP [cytosol] + H2O [cytosol] + Potassium [extracellular space] => ADP [cytosol] + H+ [cytosol] + Potassium [cytosol] + Phosphate [cytosol]
   Genes: WP_016191440.1 and WP_016191441.1 and WP_016191442.1

35. L-leucine transport via ABC system
   ATP [cytosol] + H2O [cytosol] + L-Leucine [extracellular space] => ADP [cytosol] + H+ [cytosol] + L-Leucine [cytosol] + Phosphate [cytosol]
   Genes: WP_016192243.1 and WP_016192244.1 and WP_016192245.1 and WP_016192246.1 and WP_016192247.1

36. L leucine reversible transport via proton symport
   H+ [extracellular space] + L-Leucine [extracellular space] <=> H+ [cytosol] + L-Leucine [cytosol]
   Genes: WP_016192793.1

37. L-leucine transport in via sodium symport
   L-Leucine [periplasm] + Sodium [periplasm] <=> L-Leucine [cytosol] + Sodium [cytosol]
   Genes: WP_016192793.1

38. Maltose transport via ABC system, EC 3.6.3.19
   ATP [cytosol] + H2O [cytosol] + Maltose [extracellular space] => ADP [cytosol] + H+ [cytosol] + Maltose [cytosol] + Phosphate [cytosol]

39. D-mannose transport via PEP:Pyr PTS
   Phosphoenolpyruvate [cytosol] + D-Mannose [extracellular space] => D-Mannose 6-phosphate [cytosol] + Pyruvate [cytosol]
   Genes: WP_016190220.1 and WP_016190573.1 and WP_016190575.1

40. L-methionine transport via ABC system
   ATP [cytosol] + H2O [cytosol] + L-Methionine [extracellular space] => ADP [cytosol] + H+ [cytosol] + L-Methionine [cytosol] + Phosphate [cytosol]
   Genes: WP_016190312.1 and WP_016190313.1 and WP_016190314.1

41. Manganese transport via ABC system, EC 3.6.3.35
   ATP [cytosol] + H2O [cytosol] + Mn2+ [extracellular space] => ADP [cytosol] + H+ [cytosol] + Mn2+ [cytosol] + Phosphate [cytosol]
   Genes: WP_016191430.1

42. Mannitol transport via PEP:Pyr PTS
   Phosphoenolpyruvate [cytosol] + D-Mannitol [extracellular space] => D-Mannitol 1-phosphate [cytosol] + Pyruvate [cytosol]
   Genes: WP_016190132.1 and WP_016190133.1 and WP_016193044.1

43. Sodium proton antiporter (H:NA is 2)
   Sodium [cytosol] + 2 H+ [extracellular space] => 2 H+ [cytosol] + Sodium [extracellular space]
   Genes: WP_016190909.1

44. Nitrite transport in via proton symport, reversible
   H+ [extracellular space] + Nitrite [extracellular space] <=> H+ [cytosol] + Nitrite [cytosol]

45. Octadecanoate transport via proton symport
   H+ [extracellular space] + Octadecanoate (n-C18:0) [extracellular space] => H+ [cytosol] + Octadecanoate (n-C18:0) [cytosol]
   Genes: WP_016190052.1

46. Octadecanoate transport via proton symport
   H+ [periplasm] + Octadecanoate (n-C18:0) [periplasm] => H+ [cytosol] + Octadecanoate (n-C18:0) [cytosol]
   Genes: WP_016190053.1

47. Octadecenoate transport via proton symport
   H+ [periplasm] + Octadecenoate (n-C18:1) [periplasm] => H+ [cytosol] + Octadecenoate (n-C18:1) [cytosol]
   Genes: WP_016190053.1

48. L phenylalanine reversible transport via proton symport
   H+ [extracellular space] + L-Phenylalanine [extracellular space] <=> H+ [cytosol] + L-Phenylalanine [cytosol]
   Genes: WP_016190989.1

49. Phosphate transport via ABC system, EC 3.6.3.27
   ATP [cytosol] + H2O [cytosol] + Phosphate [extracellular space] => ADP [cytosol] + H+ [cytosol] + 2 Phosphate [cytosol]
   Genes: WP_016193000.1 and WP_016193001.1 and WP_016193002.1 and WP_016193003.1

50. Phosphate transport in/out via three Na+ symporter
   3 Sodium [extracellular space] + Phosphate [extracellular space] => 3 Sodium [cytosol] + Phosphate [cytosol]
   Genes: WP_016191394.1

51. L-proline transport via ABC system
   ATP [cytosol] + H2O [cytosol] + L-Proline [extracellular space] => ADP [cytosol] + H+ [cytosol] + Phosphate [cytosol] + L-Proline [cytosol]
   Genes: WP_016191836.1 and WP_016191837.1 and WP_016191838.1

52. Raffinose transport in via proton symport
   H+ [extracellular space] + Raffinose [extracellular space] => H+ [cytosol] + Raffinose [cytosol]

53. D ribose transport out via ABC system
   ATP [cytosol] + H2O [cytosol] + D-Ribose [cytosol] => ADP [cytosol] + H+ [cytosol] + Phosphate [cytosol] + D-Ribose [extracellular space]

54. Ferredoxin:NAD oxidoreductase ( 2 protons traslocation)
   3 H+ [cytosol] + NAD+ [cytosol] + Ferredoxin (reduced form 4:2) [cytosol] => NADH [cytosol] + 2 H+ [extracellular space] + Ferredoxin (oxidized form 4:2) [cytosol]
   Genes: WP_016169785.1 and WP_016169786.1 and WP_016169787.1 and WP_016169788.1 and WP_016169789.1 and WP_016169790.1

55. L serine reversible transport via proton symport
   H+ [extracellular space] + L-Serine [extracellular space] <=> H+ [cytosol] + L-Serine [cytosol]
   Genes: WP_016192996.1

56. SKMt2
   H+ [extracellular space] + Shikimate [extracellular space] <=> H+ [cytosol] + Shikimate [cytosol]
   Genes: WP_016191490.1

57. Sulfur diffusion
   Sulfur [extracellular space] <=> Sulfur [cytosol]
   Genes: none (spontaneous)

58. Sulfate transport via ABC system, EC 3.6.3.25
   ATP [cytosol] + H2O [cytosol] + Sulfate [extracellular space] => ADP [cytosol] + H+ [cytosol] + Phosphate [cytosol] + Sulfate [cytosol]
   Genes: (WP_016190114.1 and WP_016190115.1 and WP_016190116.1 and WP_016190117.1) or (WP_016190115.1 and WP_016190116.1 and WP_016190117.1 and WP_016190130.1 and WP_016191284.1)

59. Thiamine transport via ABC system
   ATP [cytosol] + H2O [cytosol] + Thiamin [extracellular space] => ADP [cytosol] + H+ [cytosol] + Phosphate [cytosol] + Thiamin [cytosol]
   Genes: WP_016190941.1 and WP_016190942.1 and WP_016190943.1

60. Thymidine transport in via proton symport
   H+ [extracellular space] + Thymidine [extracellular space] => H+ [cytosol] + Thymidine [cytosol]
   Genes: WP_016190140.1

61. Thymine transport inout via proton symport
   H+ [extracellular space] + Thymine [extracellular space] <=> H+ [cytosol] + Thymine [cytosol]

62. L tryptophan reversible transport via proton symport
   H+ [extracellular space] + L-Tryptophan [extracellular space] <=> H+ [cytosol] + L-Tryptophan [cytosol]
   Genes: WP_016190989.1

63. Thiosulfate transport via ABC system, EC 3.6.3.25
   ATP [cytosol] + H2O [cytosol] + Thiosulfate [extracellular space] => ADP [cytosol] + H+ [cytosol] + Phosphate [cytosol] + Thiosulfate [cytosol]
   Genes: (WP_016190114.1 and WP_016190115.1 and WP_016190116.1 and WP_016190117.1) or (WP_016190115.1 and WP_016190116.1 and WP_016190117.1 and WP_016191284.1)

64. Tetradecanoate transport via proton symport
   H+ [extracellular space] + Tetradecanoate (n-C14:0) [extracellular space] => H+ [cytosol] + Tetradecanoate (n-C14:0) [cytosol]
   Genes: WP_016190052.1

65. Tetradecanoate transport via proton symport
   H+ [periplasm] + Tetradecanoate (n-C14:0) [periplasm] => H+ [cytosol] + Tetradecanoate (n-C14:0) [cytosol]

66. L tyrosine reversible transport via proton symport
   H+ [extracellular space] + L-Tyrosine [extracellular space] <=> H+ [cytosol] + L-Tyrosine [cytosol]
   Genes: WP_016190989.1

67. Uracil transport in via proton symport
   H+ [extracellular space] + Uracil [extracellular space] => H+ [cytosol] + Uracil [cytosol]
   Genes: WP_016189941.1

68. L-valine transport via ABC system
   ATP [cytosol] + H2O [cytosol] + L-Valine [extracellular space] => ADP [cytosol] + H+ [cytosol] + Phosphate [cytosol] + L-Valine [cytosol]
   Genes: WP_016192243.1 and WP_016192244.1 and WP_016192245.1 and WP_016192246.1 and WP_016192247.1

69. L valine reversible transport via proton symport
   H+ [extracellular space] + L-Valine [extracellular space] <=> H+ [cytosol] + L-Valine [cytosol]
   Genes: WP_016192793.1

70. Xanthine transport in via proton symport
   H+ [extracellular space] + Xanthine [extracellular space] => H+ [cytosol] + Xanthine [cytosol]
   Genes: WP_016191355.1

71. Zinc transport via ABC system, EC 3.6.3.5
   ATP [cytosol] + H2O [cytosol] + Zinc [extracellular space] => ADP [cytosol] + H+ [cytosol] + Phosphate [cytosol] + Zinc [cytosol]
   Genes: WP_016191430.1

72. Formate transport in via proton symport
   Formate [extracellular space] + H+ [extracellular space] => Formate [cytosol] + H+ [cytosol]
   Genes: WP_016189671.1 or WP_016190139.1

73. Formate transport via diffusion
   Formate [cytosol] => Formate [extracellular space]
   Genes: WP_016189671.1

Genes: WP_016190132.1, WP_016190133.1, WP_016190134.1, WP_016192149.1, WP_016190140.1, WP_016192243.1, WP_016192244.1, WP_016192245.1, WP_016192246.1, WP_016192247.1, WP_020322961.1, WP_020323252.1, WP_016189590.1, WP_020322854.1, WP_020323327.1, WP_020323328.1, WP_020323329.1, WP_016189671.1, WP_016190139.1, WP_016190573.1, WP_016190220.1, WP_016190575.1, WP_016192933.1, WP_016192935.1, WP_016189897.1, WP_016189898.1, WP_016189899.1, WP_016190284.1, WP_016189730.1, WP_016189731.1, WP_016189732.1, WP_016189446.1, WP_020322712.1, WP_020322714.1, WP_020322715.1, WP_020322716.1, WP_016192312.1, WP_016190052.1, WP_016189853.1, WP_016190989.1, WP_016192793.1, WP_016190857.1, WP_016191440.1, WP_016191441.1, WP_016191442.1, WP_016190312.1, WP_016190313.1, WP_016190314.1, WP_016191430.1, WP_016193044.1, WP_016190909.1, WP_016190053.1, WP_016193000.1, WP_016193001.1, WP_016193002.1, WP_016193003.1, WP_016191394.1, WP_016191836.1, WP_016191837.1, WP_016191838.1, WP_016169785.1, WP_016169786.1, WP_016169787.1, WP_016169788.1, WP_016169789.1, WP_016169790.1, WP_016192996.1, WP_016191490.1, WP_016190114.1, WP_016190115.1, WP_016190116.1, WP_016190117.1, WP_016190130.1, WP_016191284.1, WP_016190941.1, WP_016190942.1, WP_016190943.1, WP_016189941.1, WP_016191355.1